Pathway: Mismatch repair - Paracoccus alcaliphilus
KEGG pathway palp03430
Organism: Paracoccus alcaliphilus (Prokaryotes > Bacteria > Alphaproteobacteria > Paracoccus)
The steps and any description are KEGG's general ones. This genome's genes are matched to them by orthology.
Class: Genetic Information Processing > Replication and repair

DNA mismatch repair (MMR) is a highly conserved biological pathway that plays a key role in maintaining genomic stability. MMR corrects DNA mismatches generated during DNA replication, thereby preventing mutations from becoming permanent in dividing cells. MMR also suppresses homologous recombination and was recently shown to play a role in DNA damage signaling. Defects in MMR are associated with genome-wide instability, predisposition to certain types of cancer including HNPCC, resistance to certain chemotherapeutic agents, and abnormalities in meiosis and sterility in mammalian systems. The Escherichia coli MMR pathway has been extensively studied and is well characterized. In E. coli, the mismatch-activated MutS-MutL-ATP complex licenses MutH to incise the nearest unmethylated GATC sequence. UvrD and an exonuclease generate a gap. This gap is filled by pol III and DNA ligase. The GATC sites are then methylated by Dam. Several human MMR proteins have been identified based on their homology to E. coli MMR proteins. These include human homologs of MutS and MutL. Although E. coli MutS and MutL proteins are homodimers, human MutS and MutL homologs are heterodimers. The role of hemimethylated dGATC sites as a signal for strand discrimination is not conserved from E. coli to human. Human MMR is presumed to be nick-directed in vivo, and is thought to discriminate daughter and template strands using a strand-specific nick.

Genes
ligA (JHW40_11730): NAD-dependent DNA ligase LigA [K01972; EC 6.5.1.2]
dnaE (JHW40_10870): DNA polymerase III subunit alpha [K02337; EC 2.7.7.7]
JHW40_00010: DNA polymerase III subunit beta [K02338; EC 2.7.7.7]
JHW40_17625: DNA polymerase III subunit chi [K02339; EC 2.7.7.7]
JHW40_03465: DNA polymerase III subunit delta [K02340; EC 2.7.7.7]
JHW40_07690: DNA polymerase III subunit delta' [K02341; EC 2.7.7.7]
JHW40_01975: 3'-5' exonuclease [K02342; EC 2.7.7.7]
dnaQ (JHW40_03630): DNA polymerase III subunit epsilon [K02342; EC 2.7.7.7]
JHW40_10510: DNA polymerase III subunit gamma/tau [K02343; EC 2.7.7.7]
ssb (JHW40_10245): single-stranded DNA-binding protein [K03111]
JHW40_13815: single-stranded DNA-binding protein [K03111]
mutS (JHW40_05550): DNA mismatch repair protein MutS [K03555]
mutL (JHW40_03940): DNA mismatch repair protein MutL [K03572]
JHW40_17385: exodeoxyribonuclease VII large subunit [K03601; EC 3.1.11.6]
JHW40_00680: exodeoxyribonuclease VII small subunit [K03602; EC 3.1.11.6]
JHW40_01890: UvrD-helicase domain-containing protein [K03657; EC 5.6.2.4]
JHW40_12600: ATP-dependent helicase [K03657; EC 5.6.2.4]
JHW40_14855: AAA family ATPase [K03657; EC 5.6.2.4]
JHW40_15800: DNA adenine methylase [K06223; EC 2.1.1.72]
recJ (JHW40_08970): single-stranded-DNA-specific exonuclease [K07462; EC 3.1.-.-]
